Pathway: Porphyrin metabolism - Flavobacterium johnsoniae UW101
KEGG pathway fjo00860
Organism: Flavobacterium johnsoniae UW101 (Prokaryotes > Bacteria > Bacteroidota > Flavobacterium)
Projected from a reference pathway through KEGG orthologs, so not all of it need apply to this organism.
Class: Metabolism > Metabolism of cofactors and vitamins

Heme biosynthesis, plants and bacteria, glutamate => heme (module M00121, complete in this genome)
Step 1: L-Glutamate => L-Glutamyl-tRNA(Glu). tRNA(Glu) + L-Glutamate + ATP <=> L-Glutamyl-tRNA(Glu) + Diphosphate + AMP (R05578, EC 6.1.1.17). Catalysed by glutamyl-tRNA synthetase: gltX (Fjoh_1006).
Step 2: L-Glutamyl-tRNA(Glu) => (S)-4-Amino-5-oxopentanoate. L-Glutamyl-tRNA(Glu) + NADPH + H+ <=> (S)-4-Amino-5-oxopentanoate + tRNA(Glu) + NADP+ (R04109, EC 1.2.1.70). Catalysed by glutamyl-tRNA reductase: Fjoh_0942, Fjoh_3752.
Step 3: (S)-4-Amino-5-oxopentanoate => 5-Aminolevulinate. 5-Aminolevulinate <=> (S)-4-Amino-5-oxopentanoate (R02272, EC 5.4.3.8). Catalysed by glutamate-1-semialdehyde 2,1-aminomutase: Fjoh_1914.
Step 4: 5-Aminolevulinate => Porphobilinogen. 2 5-Aminolevulinate <=> Porphobilinogen + 2 H2O (R00036, EC 4.2.1.24). Catalysed by porphobilinogen synthase: Fjoh_0957.
Step 5: Porphobilinogen => Hydroxymethylbilane. 4 Porphobilinogen + H2O <=> Hydroxymethylbilane + 4 Ammonia (R00084, EC 2.5.1.61). Catalysed by hydroxymethylbilane synthase: Fjoh_0944.
Step 6: Hydroxymethylbilane => Uroporphyrinogen III. Hydroxymethylbilane <=> Uroporphyrinogen III + H2O (R03165, EC 4.2.1.75). Catalysed by uroporphyrinogen-III synthase: Fjoh_0556, Fjoh_0945.
Step 7: Uroporphyrinogen III => Coproporphyrinogen III. Uroporphyrinogen III <=> Coproporphyrinogen III + 4 CO2 (R03197, EC 4.1.1.37). Catalysed by uroporphyrinogen decarboxylase: Fjoh_0946.
Step 8: Coproporphyrinogen III => Protoporphyrinogen IX. Coproporphyrinogen III + Oxygen <=> Protoporphyrinogen IX + 2 CO2 + 2 H2O (R03220, EC 1.3.3.3). Catalysed by coproporphyrinogen III oxidase: Fjoh_0950. Alternatively: Coproporphyrinogen III + 2 S-Adenosyl-L-methionine <=> Protoporphyrinogen IX + 2 CO2 + 2 L-Methionine + 2 5'-Deoxyadenosine (R06895, EC 1.3.98.3). Catalysed by oxygen-independent coproporphyrinogen III oxidase: Fjoh_2542.
Step 9: Protoporphyrinogen IX => Protoporphyrin. Protoporphyrinogen IX + 3 Acceptor <=> Protoporphyrin + 3 Reduced acceptor (R12605, EC 1.3.99.-). Catalysed by protoporphyrinogen IX oxidase: Fjoh_0938.
Step 10: Protoporphyrin => Heme. Protoporphyrin + Fe2+ <=> Heme + 2 H+ (R00310, EC 4.98.1.1). Catalysed by protoporphyrin/coproporphyrin ferrochelatase: Fjoh_0939.

Cobalamin biosynthesis, cobyrinate a,c-diamide => cobalamin (module M00122, partly present)
Step 1: Cob(II)yrinate a,c diamide => Adenosyl cobyrinate a,c diamide. 2 ATP + 2 Cob(II)yrinate a,c diamide + [Reduced NADPH---hemoprotein reductase] <=> 2 Triphosphate + 2 Adenosyl cobyrinate a,c diamide + [Oxidized NADPH---hemoprotein reductase] (R12184, EC 2.5.1.17). Catalysed by cob(I)alamin adenosyltransferase: Fjoh_5002.
Step 2: Adenosyl cobyrinate a,c diamide => Adenosyl cobyrinate hexaamide. Reaction R05225. No gene is listed for this step.
Step 3: Adenosyl cobyrinate hexaamide => Adenosyl cobinamide. Reaction R07302. No gene is listed for this step.
Step 4: Adenosyl cobinamide => Adenosyl cobinamide phosphate. Adenosyl cobinamide + ATP <=> Adenosyl cobinamide phosphate + ADP (R05221, EC 2.7.1.156). Catalysed by adenosylcobinamide kinase / adenosylcobinamide-phosphate guanylyltransferase: Fjoh_0086. Alternatively: Adenosyl cobinamide + GTP <=> Adenosyl cobinamide phosphate + GDP (R06558, EC 2.7.1.156). Catalysed by adenosylcobinamide kinase / adenosylcobinamide-phosphate guanylyltransferase: Fjoh_0086.
Step 5: Adenosyl cobinamide phosphate => Adenosine-GDP-cobinamide. Adenosyl cobinamide phosphate + GTP <=> Adenosine-GDP-cobinamide + Diphosphate (R05222, EC 2.7.7.62). Catalysed by adenosylcobinamide kinase / adenosylcobinamide-phosphate guanylyltransferase: Fjoh_0086.
Step 6: New starting compound: Dimethylbenzimidazole => N1-(5-Phospho-alpha-D-ribosyl)-5,6-dimethylbenzimidazole. Nicotinate D-ribonucleotide + Dimethylbenzimidazole <=> Nicotinate + N1-(5-Phospho-alpha-D-ribosyl)-5,6-dimethylbenzimidazole + H+ (R04148, EC 2.4.2.21). Catalysed by nicotinate-nucleotide--dimethylbenzimidazole phosphoribosyltransferase: Fjoh_0087.
Step 7: N1-(5-Phospho-alpha-D-ribosyl)-5,6-dimethylbenzimidazole => alpha-Ribazole. N1-(5-Phospho-alpha-D-ribosyl)-5,6-dimethylbenzimidazole + H2O <=> alpha-Ribazole + Orthophosphate (R04594, EC 3.1.3.73). Catalysed by alpha-ribazole phosphatase: Fjoh_0090.
Step 8: Adenosine-GDP-cobinamide + alpha-Ribazole => Cobamide coenzyme. Cobamide coenzyme + GMP <=> Adenosine-GDP-cobinamide + alpha-Ribazole (R05223, EC 2.7.8.26). Catalysed by adenosylcobinamide-GDP ribazoletransferase: Fjoh_0089.

Siroheme biosynthesis, glutamyl-tRNA => siroheme (module M00846, partly present)
Step 1: L-Glutamyl-tRNA(Glu) => (S)-4-Amino-5-oxopentanoate. Reaction R04109 (Fjoh_0942, Fjoh_3752), as in step 2 of module M00121.
Step 2: (S)-4-Amino-5-oxopentanoate => 5-Aminolevulinate. Reaction R02272 (Fjoh_1914), as in step 3 of module M00121.
Step 3: 5-Aminolevulinate => Porphobilinogen. Reaction R00036 (Fjoh_0957), as in step 4 of module M00121.
Step 4: Porphobilinogen => Hydroxymethylbilane. Reaction R00084 (Fjoh_0944), as in step 5 of module M00121.
Step 5: Hydroxymethylbilane => Uroporphyrinogen III. Reaction R03165 (Fjoh_0556, Fjoh_0945), as in step 6 of module M00121.
Step 6: Uroporphyrinogen III => Precorrin 2. 2 S-Adenosyl-L-methionine + Uroporphyrinogen III <=> 2 S-Adenosyl-L-homocysteine + Precorrin 2 (R03194, EC 2.1.1.107). Catalysed by uroporphyrin-III C-methyltransferase: Fjoh_1505, Fjoh_4641.
Step 7: Precorrin 2 => Sirohydrochlorin. Precorrin 2 + NAD+ <=> Sirohydrochlorin + NADH + H+ (R03947, EC 1.3.1.76). Catalysed by precorrin-2 dehydrogenase: Fjoh_1506.
Step 8: Sirohydrochlorin => Siroheme. Reaction R02864. No gene is listed for this step.

Further reactions
  Coproporphyrin III => Fe-coproporphyrin III. Fe-coproporphyrin III + 2 H+ <=> Coproporphyrin III + Fe2+ (R11329, EC 4.99.1.9). Catalysed by protoporphyrin/coproporphyrin ferrochelatase: Fjoh_0939.
  Cob(I)yrinate a,c diamide => Adenosyl cobyrinate a,c diamide. Cob(I)yrinate a,c diamide + ATP <=> Adenosyl cobyrinate a,c diamide + Triphosphate (R05220, EC 2.5.1.17). Catalysed by cob(I)alamin adenosyltransferase: Fjoh_5002.
  Uroporphyrinogen I => Coproporphyrinogen I. Uroporphyrinogen I <=> Coproporphyrinogen I + 4 CO2 (R04972, EC 4.1.1.37). Catalysed by uroporphyrinogen decarboxylase: Fjoh_0946.
  Protoporphyrin => Magnesium protoporphyrin. ATP + Protoporphyrin + Magnesium cation + H2O <=> ADP + Orthophosphate + Magnesium protoporphyrin + 2 H+ (R03877, EC 6.6.1.1). Catalysed by magnesium chelatase subunit I: Fjoh_4336.
  Bilirubin beta-diglucuronide => D-Urobilinogen. Bilirubin beta-diglucuronide + 2 H2O + 3 Reduced acceptor <=> D-Urobilinogen + 2 D-Glucuronate + 3 Acceptor (R04979, EC 3.2.1.31). Catalysed by beta-glucuronidase: Candidate Beta-glucuronidase (Fjoh_2082), Candidate beta-glucuronidase (Fjoh_4198).
  Heme => Heme O. Heme + H2O + trans,trans-Farnesyl diphosphate <=> Heme O + Diphosphate (R07411, EC 2.5.1.141). Catalysed by heme o synthase: Fjoh_1658.
  Heme O => Heme A. Heme O + H2O + 2 Acceptor <=> Heme A + 2 Reduced acceptor (R07412, EC 1.17.99.9). Catalysed by heme a synthase: Fjoh_4907.
  Cob(I)alamin => Cobamide coenzyme. ATP + Cob(I)alamin <=> Triphosphate + Cobamide coenzyme (R01492, EC 2.5.1.17). Catalysed by cob(I)alamin adenosyltransferase: Fjoh_5002.
  Cobinamide => Adenosyl cobinamide. ATP + Cobinamide <=> Triphosphate + Adenosyl cobinamide (R07268, EC 2.5.1.17). Catalysed by cob(I)alamin adenosyltransferase: Fjoh_5002.

Modules complete in this genome
  Heme biosynthesis, plants and bacteria, glutamate => heme (M00121)
